Organism: Malus domestica
Source: MapMan bin assignment (PLAZA 5.0)

Genes assigned to this bin (24):
MD02G1046300, MD02G1151000, MD05G1068600, MD05G1068700, MD05G1069100, MD05G1069700, MD05G1318100, MD10G1078900, MD10G1079100, MD10G1079200, MD10G1079500, MD10G1079600, MD10G1079700, MD10G1079800, MD10G1079900, MD10G1080000, MD10G1080100, MD10G1106100, MD10G1297500, MD12G1026200, MD15G1184500, MD15G1265500, MD17G1244000, MD17G1247200

MapMan bin: Solute transport > carrier-mediated transport > MFS superfamily > SP family > polyol/monosaccharide transporter (PLT)
Identifier: 24.2.2.1.7
Parent bin: Solute transport > carrier-mediated transport > MFS superfamily > SP family
